RNA polymerase - Ruminiclostridium papyrosolvens
KEGG pathway rpay03020
Organism: Ruminiclostridium papyrosolvens (Prokaryotes > Bacteria > Clostridia > Ruminiclostridium)
Genes are placed on KEGG's reference pathway by orthology. The organism may not use every step.
Class: Genetic Information Processing > Transcription

Genes
* rpoB (P0092_01835): DNA-directed RNA polymerase subunit beta [K03043; EC 2.7.7.6]
* rpoC (P0092_01840): DNA-directed RNA polymerase subunit beta' [K03046; EC 2.7.7.6]
* P0092_02455: DNA-directed RNA polymerase subunit alpha [K03040; EC 2.7.7.6]
* rpoZ (P0092_12395): DNA-directed RNA polymerase subunit omega [K03060; EC 2.7.7.6]
